Creatine biosynthesis in Mola mola

Class: Amine and polyamine biosynthesis. Proteins placed by automatic annotation (unreviewed entries).

Sub-pathway: creatine from L-arginine and glycine
Step 1 of 2: glycine amidinotransferase (EC 2.1.4.1). Genes: ENSMMOG00000018506.1 (A0A3Q3XEG8)
  L-arginine + glycine = guanidinoacetate + L-ornithine [RHEA:13201]
Step 2 of 2: guanidinoacetate N-methyltransferase (EC 2.1.1.2). Genes: ENSMMOG00000007647.1 (A0A3Q3W1G5)
  guanidinoacetate + S-adenosyl-L-methionine = creatine + S-adenosyl-L-homocysteine + H(+) [RHEA:10656]
